Organism: Arabidopsis thaliana
Source: MapMan bin assignment (MapMan store resource 532)

Genes assigned to this bin (2):
- TAF11 (TBP-associated factor 11)
- TAF11b (TBP-associated factor 11B)

MapMan bin: RNA biosynthesis > RNA polymerase II-dependent transcription > transcription co-activation > TFIId complex > component TAF11
Identifier: 15.3.4.2.7
Parent bin: RNA biosynthesis > RNA polymerase II-dependent transcription > transcription co-activation > TFIId complex
